Galactose metabolism - Shewanella mesophila
KEGG pathway smes00052
Organism: Shewanella mesophila (Prokaryotes > Bacteria > other Gammaproteobacteria > Shewanella)
Projected from a reference pathway through KEGG orthologs, so not all of it need apply to this organism.
Only part of this genome's gene assignments is listed here.
Class: Metabolism > Carbohydrate metabolism

Galactose degradation, Leloir pathway, galactose => alpha-D-glucose-1P (module M00632, partly present)
(1) D-Galactose <=> alpha-D-Galactose (R10619, EC 5.1.3.3). Catalysed by aldose 1-epimerase: K0I73_16470.
(2) alpha-D-Galactose => alpha-D-Galactose 1-phosphate. ATP + alpha-D-Galactose <=> ADP + alpha-D-Galactose 1-phosphate (R01092, EC 2.7.1.6). Catalysed by galactokinase: galK (K0I73_16465).
(3) alpha-D-Galactose 1-phosphate + UDP-glucose <=> UDP-alpha-D-galactose + D-Glucose 1-phosphate. Reaction R00955.
(4) UDP-alpha-D-galactose <=> UDP-glucose. UDP-glucose <=> UDP-alpha-D-galactose (R00291, EC 5.1.3.2). Catalysed by UDP-glucose 4-epimerase: galE (K0I73_12090).

Further reactions
- Sucrose => D-Glucose + D-Fructose. Sucrose + H2O <=> D-Fructose + D-Glucose (R00801, EC 3.2.1.20). Catalysed by alpha-glucosidase: K0I73_09845, K0I73_09885.
- D-Glucose 1-phosphate <=> UDP-glucose. UTP + D-Glucose 1-phosphate <=> Diphosphate + UDP-glucose (R00289, EC 2.7.7.9). Catalysed by UTP--glucose-1-phosphate uridylyltransferase: galU (K0I73_12085), galU (K0I73_12225).
- D-Glucose 1-phosphate <=> alpha-D-Glucose 6-phosphate (R00959, EC 5.4.2.2). Catalysed by phosphoglucomutase: pgm (K0I73_09720).
